Organism: Setaria viridis
Source: MapMan bin assignment (PLAZA 5.0)

Genes assigned to this bin (2):
- LOC117847955 (RNA demethylase ALKBH9B)
- LOC117851612 (RNA demethylase ALKBH9B)

MapMan bin: RNA processing > RNA modification > mRNA methylation > N6-methyladenosine demethylation > demethylase (ALKBH9)
Identifier: 16.5.8.3.1
Parent bin: RNA processing > RNA modification > mRNA methylation > N6-methyladenosine demethylation
